Photosynthesis > photorespiration > glycine decarboxylase complex > aminomethyltransferase component T-protein
Eucalyptus grandis, MapMan bin assignment (PLAZA 5.0)

Identifier: 1.3.4.2
Parent bin: Photosynthesis > photorespiration > glycine decarboxylase complex

Genes assigned to this bin (2):
- Eucgr.L02773
- Eucgr.E03909
